Glutamate metabolism in Ralstonia insidiosa FC1138
Subsystem of AGORA2 Ralstonia insidiosa FC1138, a genome-scale metabolic model of Ralstonia insidiosa FC1138, version 2.01. It holds 10 reactions and 9 genes.

reaction | equation | compartment | EC | gene rule | PMID
P5CD: 1-pyrroline-5-carboxylate dehydrogenase | 1-Pyrroline-5-carboxylate + 2 H2O + NAD+ -> L-glutamate + H+ + NADH | cytosol | 1.5.1.12 | ACS15_RS17110 | -
GLNS: Glutamine Synthetase | ATP + L-glutamate + Ammonium -> ADP + L-glutamine + H+ + phosphate | cytosol | 6.3.1.2 | ACS15_RS09990 | -
GLUN: glutaminase | L-glutamine + H2O -> L-glutamate + Ammonium | cytosol | 1.4.1.13, 1.4.7.1, 3.5.1.2, 3.5.1.38, 4.3.3.6, 6.3.4.2, 6.3.5.2, 6.3.5.4, 6.3.5.5 | ACS15_RS12275 | -
GLUDxi: glutamate dehydrogenase (NAD) | L-glutamate + H2O + NAD+ -> 2-Oxoglutarate + H+ + NADH + Ammonium | cytosol | 1.4.1.4 | ACS15_RS02330 | -
ABTA: 4-aminobutyrate transaminase | 4-Aminobutanoate + 2-Oxoglutarate -> L-glutamate + Succinic semialdehyde | cytosol | 2.6.1.19 | ACS15_RS18390 | -
GLUDy: glutamate dehydrogenase (NADP) | L-glutamate + H2O + NADP+ <-> 2-Oxoglutarate + H+ + NADPH + Ammonium | cytosol | 1.4.1.4 | ACS15_RS02330 | -
ALATA_D: D-alanine transaminase | 2-Oxoglutarate + D-alanine <-> D-Glutamate + Pyruvate | cytosol | 2.6.1.21 | ACS15_RS22005 | -
GLUR: glutamate racemase | D-Glutamate <-> L-glutamate | cytosol | 5.1.1.3 | ACS15_RS05815 | -
GLUOX: L-Glutamate:NADP+ oxidoreductase (transaminating) | 2 L-glutamate + NADP+ <-> 2-Oxoglutarate + L-glutamine + H+ + NADPH | cytosol | 1.4.1.13 | ACS15_RS15840 and ACS15_RS15835 | -
PUTA3: 1-pyrroline-5-carboxylate dehydrogenase | L-Glutamate 5-semialdehyde + H2O + NAD+ -> L-glutamate + 2 H+ + NADH | cytosol | 1.5.1.12 | ACS15_RS17110 | -